Fatty acid biosynthesis in Sodalis glossinidius str. 'morsitans'
Subsystem of KBase model GCF_000010085.1, a genome-scale metabolic model of Sodalis glossinidius str. 'morsitans'. It holds 29 reactions and 10 genes.
The model file names no subsystems; reactions are grouped by the subsystem or pathway that their identifiers have in BiGG, VMH, KEGG or MetaCyc, so a group may be only a fragment of its pathway.

1. biotin-carboxyl-carrier-protein:carbon-dioxide ligase (ADP-forming), EC 6.3.4.14
   ATP + H2CO3 + Holo-[carboxylase] <=> ADP + Phosphate + H+ + Carboxybiotin-carboxyl-carrier protein  (cytosol)
   Genes: SGP1_RS01055 and SGP1_RS01390 and SGP1_RS01385
   KEGG R04385

2. (3R)-3-Hydroxypalmitoyl-[acyl-carrier-protein]:NADP+ oxidoreductase, EC 1.1.1.100, 2.3.1.85, 2.3.1.86
   NADP + R-3-hydroxypalmitoyl-acyl-carrierprotein- <=> NADPH + 3-oxohexadecanoyl-acp  (cytosol)
   Genes: SGP1_RS09155 and SGP1_RS04405
   KEGG R04543

3. (3R)-3-Hydroxydodecanoyl-[acyl-carrier-protein]:NADP+ oxidoreductase, EC 1.1.1.100, 2.3.1.85, 2.3.1.86
   NADP + D-3-Hydroxydodecanoyl-[acp] <=> NADPH + 3-oxododecanoyl-acp  (cytosol)
   Genes: SGP1_RS09155 and SGP1_RS04405
   KEGG R04964

4. Butyryl-[acyl-carrier protein]:malonyl-CoA C-acyltransferase(decarboxylating, oxoacyl- and enoyl-reducing), EC 1.3.1.9, 2.3.1.86
   NADH + 2 H+ + But-2-enoyl-[acyl-carrier protein] => NAD + Butyryl-ACP  (cytosol)
   Genes: SGP1_RS13450
   KEGG R04429

5. butyryl-[acyl-carrier protein]:malonyl-[acyl-carrier-protein] C-acyltransferase (decarboxylating), EC 2.3.1.179, 2.3.1.180, 2.3.1.41
   Butyryl-ACP + Malonyl-acyl-carrierprotein- => CO2 + 3-Oxohexanoyl-[acp] + ACP  (cytosol)
   Genes: (SGP1_RS09165 and SGP1_RS09145) or SGP1_RS14710
   KEGG R04952

6. (3R)-3-Hydroxyhexanoyl-[acyl-carrier-protein]:NADP+ oxidoreductase, EC 1.1.1.100, 2.3.1.85, 2.3.1.86
   NADP + D-3-Hydroxyhexanoyl-[acp] <=> NADPH + 3-Oxohexanoyl-[acp]  (cytosol)
   Genes: SGP1_RS09155 and SGP1_RS04405
   KEGG R04953

7. [Acyl-carrier-protein] acetyltransferase
   CoA + H+ + hexadecanoyl-acp <=> Palmitoyl-CoA + ACP  (cytosol)
   Genes: SGP1_RS09150

8. Malonyl-CoA:[acyl-carrier-protein] S-malonyltransferase, EC 2.3.1.39, 2.3.1.85, 2.3.1.86
   H+ + Malonyl-CoA + ACP <=> CoA + Malonyl-acyl-carrierprotein-  (cytosol)
   Genes: SGP1_RS09150
   KEGG R01626

9. hexanoyl-[acyl-carrier protein]:malonyl-[acyl-carrier-protein] C-acyltransferase (decarboxylating), EC 2.3.1.179, 2.3.1.180, 2.3.1.41
   H+ + Hexanoyl-ACP + Malonyl-acyl-carrierprotein- => CO2 + 3-oxooctanoyl-acp + ACP  (cytosol)
   Genes: (SGP1_RS09165 and SGP1_RS09145) or SGP1_RS14710
   KEGG R04957

10. (3R)-3-Hydroxyoctanoyl-[acyl-carrier-protein]:NADP+ oxidoreductase, EC 1.1.1.100, 2.3.1.85, 2.3.1.86
   NADP + (R)-3-Hydroxyoctanoyl-[acyl-carrier protein] <=> NADPH + H+ + 3-oxooctanoyl-acp  (cytosol)
   Genes: SGP1_RS09155 and SGP1_RS04405
   KEGG R04536

11. acetyl-CoA:[acyl-carrier-protein] S-acetyltransferase, EC 2.3.1.179, 2.3.1.180, 2.3.1.38
   Acetyl-CoA + ACP <=> CoA + Acetyl-ACP  (cytosol)
   Genes: SGP1_RS09165 and SGP1_RS09145
   KEGG R01624

12. Acyl-[acyl-carrier-protein]:malonyl-[acyl-carrier-protein] C-acyltransferase (decarboxylating), EC 2.3.1.179, 2.3.1.180, 2.3.1.41
   Malonyl-acyl-carrierprotein- + Acetyl-ACP => CO2 + Acetoacetyl-ACP + ACP  (cytosol)
   Genes: (SGP1_RS09145 and SGP1_RS09165) or SGP1_RS14710
   KEGG R04355

13. (3R)-3-Hydroxybutanoyl-[acyl-carrier protein]:NADP+ oxidoreductase, EC 1.1.1.100, 2.3.1.85, 2.3.1.86
   NADP + (R)-3-Hydroxybutanoyl-[acyl-carrier protein] <=> NADPH + Acetoacetyl-ACP  (cytosol)
   Genes: SGP1_RS09155 and SGP1_RS04405
   KEGG R04533

14. fatty acyl-ACP synthase (n-C8:0ACP), mitochondrial, lumped reaction
   6 NADPH + 6 H+ + 3 Malonyl-acyl-carrierprotein- + Acetyl-ACP => 3 H2O + 6 NADP + 3 CO2 + Octanoyl-ACP + 3 ACP  (cytosol)

15. Octanoyl-[acyl-carrier protein]:malonyl-[acyl-carrier-protein] C-acyltransferase (decarboxylating), EC 2.3.1.179, 2.3.1.180, 2.3.1.41
   Octanoyl-ACP + Malonyl-acyl-carrierprotein- => CO2 + 3-oxodecanoyl-acp + ACP  (cytosol)
   Genes: (SGP1_RS09145 and SGP1_RS09165) or SGP1_RS14710
   KEGG R04960

16. (3R)-3-Hydroxydecanoyl-[acyl-carrier-protein]:NADP+ oxidoreductase, EC 1.1.1.100, 2.3.1.85, 2.3.1.86
   NADP + (R)-3-Hydroxydecanoyl-[acyl-carrier protein] <=> NADPH + H+ + 3-oxodecanoyl-acp  (cytosol)
   Genes: SGP1_RS09155 and SGP1_RS04405
   KEGG R04534

17. Decanoyl-[acyl-carrier protein]:malonyl-[acyl-carrier-protein] C-acyltransferase (decarboxylating), EC 2.3.1.179, 2.3.1.180, 2.3.1.41
   Decanoyl-ACP + Malonyl-acyl-carrierprotein- => CO2 + 3-oxododecanoyl-acp + ACP  (cytosol)
   Genes: (SGP1_RS09165 and SGP1_RS09145) or SGP1_RS14710
   KEGG R04963

18. dodecanoyl-[acyl-carrier-protein]:malonyl-[acyl-carrier-protein] C-acyltransferase (decarboxylating), EC 2.3.1.179, 2.3.1.180, 2.3.1.41
   Dodecanoyl-ACP + Malonyl-acyl-carrierprotein- => CO2 + 3-oxotetradecanoyl-acp + ACP  (cytosol)
   Genes: (SGP1_RS09165 and SGP1_RS09145) or SGP1_RS14710
   KEGG R04726

19. (3R)-3-Hydroxytetradecanoyl-[acyl-carrier-protein]:NADP+ oxidoreductase, EC 1.1.1.100, 2.3.1.85, 2.3.1.86
   NADP + HMA <=> NADPH + 3-oxotetradecanoyl-acp  (cytosol)
   Genes: SGP1_RS09155 and SGP1_RS04405
   KEGG R04566

20. Tetradecanoyl-[acyl-carrier protein]:malonyl-[acyl-carrier-protein] C-acyltransferase (decarboxylating), EC 2.3.1.179, 2.3.1.180, 2.3.1.41
   Myristoyl-ACP + Malonyl-acyl-carrierprotein- => CO2 + 3-oxohexadecanoyl-acp + ACP  (cytosol)
   Genes: (SGP1_RS09165 and SGP1_RS09145) or SGP1_RS14710
   KEGG R04968

21. rxn07579, EC 1.3.1.-, 1.3.1.9
   NADH + H+ + (2E)-Octadecenoyl-[acp] <=> NAD + Stearoyl-[acyl-carrier protein]  (cytosol)
   Genes: SGP1_RS13450
   KEGG R07765

22. Octanoyl-[acyl-carrier protein]:malonyl-CoA C-acyltransferase(decarboxylating, oxoacyl- and enoyl-reducing), EC 1.3.1.9, 2.3.1.86
   NADH + H+ + (2E)-Octenoyl-[acp] => NAD + Octanoyl-ACP  (cytosol)
   Genes: SGP1_RS13450
   KEGG R04958

23. Hexadecanoyl-[acyl-carrier protein]:malonyl-CoA C-acyltransferase(decarboxylating, oxoacyl- and enoyl-reducing), EC 1.3.1.9, 2.3.1.86
   NADH + H+ + (2E)-Hexadecenoyl-[acp] => NAD + hexadecanoyl-acp  (cytosol)
   Genes: SGP1_RS13450
   KEGG R04969

24. Tetradecanoyl-[acyl-carrier protein]:malonyl-CoA C-acyltransferase(decarboxylating, oxoacyl- and enoyl-reducing), EC 1.3.1.9, 2.3.1.86
   NADH + 2 H+ + (2E)-Tetradecenoyl-[acp] => NAD + Myristoyl-ACP  (cytosol)
   Genes: SGP1_RS13450
   KEGG R04966

25. Hexanoyl-[acyl-carrier protein]:malonyl-CoA C-acyltransferase(decarboxylating, oxoacyl- and enoyl-reducing), EC 1.3.1.9, 2.3.1.86
   NADH + H+ + (2E)-Hexenoyl-[acp] => NAD + Hexanoyl-ACP  (cytosol)
   Genes: SGP1_RS13450
   KEGG R04955

26. (3R)-3-Hydroxybutanoyl-[acyl-carrier-protein] hydro-lyase, EC 2.3.1.85, 2.3.1.86, 4.2.1.58
   (R)-3-Hydroxydecanoyl-[acyl-carrier protein] => H2O + H+ + (2E)-Decenoyl-[acp]  (cytosol)
   KEGG R04535

27. Decanoyl-[acyl-carrier protein]:malonyl-CoA C-acyltransferase(decarboxylating, oxoacyl- and enoyl-reducing), EC 1.3.1.9, 2.3.1.86
   NADH + 2 H+ + (2E)-Decenoyl-[acp] => NAD + Decanoyl-ACP  (cytosol)
   Genes: SGP1_RS13450
   KEGG R04961

28. (3R)-3-Hydroxybutanoyl-[acyl-carrier-protein] hydro-lyase, EC 2.3.1.85, 2.3.1.86, 4.2.1.58
   D-3-Hydroxydodecanoyl-[acp] => H2O + (2E)-Dodecenoyl-[acp]  (cytosol)
   KEGG R04965

29. Dodecanoyl-[acyl-carrier protein]:malonyl-CoA C-acyltransferase(decarboxylating, oxoacyl- and enoyl-reducing), EC 1.3.1.9, 2.3.1.86
   NADH + 2 H+ + (2E)-Dodecenoyl-[acp] => NAD + Dodecanoyl-ACP  (cytosol)
   Genes: SGP1_RS13450
   KEGG R04724

Genes: SGP1_RS09165, SGP1_RS09145, SGP1_RS14710, SGP1_RS01055, SGP1_RS01390, SGP1_RS01385, SGP1_RS13450, SGP1_RS09150, SGP1_RS09155, SGP1_RS04405